Tricarboxylic acid cycle in Haloplanus vescus

Class: Carbohydrate metabolism. Proteins placed by automatic annotation (unreviewed entries).

Sub-pathway: (S)-malate from fumarate
Step 1 of 1: fumarate hydratase (EC 4.2.1.2). Genes: fumC (SAMN04488065_1895, A0A1H3YJJ4)
  (S)-malate = fumarate + H2O [RHEA:12460]

Sub-pathway: isocitrate from oxaloacetate
Step 1 of 2: citrate synthase (unknown stereospecificity) (EC 2.3.3.16); citrate (Si)-synthase (EC 2.3.3.1). Genes: SAMN04488065_1152 (A0A1H3WUG6)
  oxaloacetate + acetyl-CoA + H2O = citrate + CoA + H(+) [RHEA:16845]

Sub-pathway: succinate from succinyl-CoA (ligase route)
Step 1 of 1: succinate--CoA ligase (ADP-forming) (EC 6.2.1.5); succinate--CoA ligase (GDP-forming) (EC 6.2.1.4). Genes: sucD (SAMN04488065_0270, A0A1H3VTW4), sucC (SAMN04488065_0269, A0A1H3VU15)
  succinate + ATP + CoA = succinyl-CoA + ADP + phosphate [RHEA:17661]
  GTP + succinate + CoA = succinyl-CoA + GDP + phosphate [RHEA:22120]
